Pathway: Novobiocin biosynthesis - Listeria welshimeri
KEGG pathway lwe00401
Organism: Listeria welshimeri (Prokaryotes > Bacteria > Bacilli > Listeria)
Projected from a reference pathway through KEGG orthologs, so not all of it need apply to this organism.
Class: Metabolism > Biosynthesis of other secondary metabolites

[Reactions]
- L-Tyrosine <=> 3-(4-Hydroxyphenyl)pyruvate. L-Tyrosine + 2-Oxoglutarate <=> 3-(4-Hydroxyphenyl)pyruvate + L-Glutamate (R00734, EC 2.6.1.1, 2.6.1.9). Catalysed by aspartate aminotransferase: aspB (lwe1916); histidinol-phosphate aminotransferase: hisC (lwe1951).
- Prephenate => 3-(4-Hydroxyphenyl)pyruvate. Prephenate + NAD+ <=> 3-(4-Hydroxyphenyl)pyruvate + CO2 + NADH + H+ (R01728, EC 1.3.1.12). Catalysed by prephenate dehydrogenase: tyrA (lwe1950).
